5-phospho-alpha-D-ribose 1-diphosphate biosynthesis in Succinivibrio dextrinosolvens DSM 3072

Class: Metabolic intermediate biosynthesis. Proteins placed by automatic annotation (unreviewed entries).

Sub-pathway: 5-phospho-alpha-D-ribose 1-diphosphate from D-ribose 5-phosphate (route I)
Step 1 of 1: ribose-phosphate diphosphokinase (EC 2.7.6.1). Genes: prs (SAMN02745213_02338, A0A1T4W0E0), prs (SAMN02745213_02401, A0A1T4W3H0)
  D-ribose 5-phosphate + ATP = 5-phospho-alpha-D-ribose 1-diphosphate + AMP + H(+) [RHEA:15609]
